MapMan bin: RNA processing > pre-mRNA splicing > spliceosome-associated non-snRNP factor activities > splicing regulatory kinase (PRP4K)
Species: Marchantia polymorpha
Database: MapMan bin assignment (PLAZA 5.0)
Identifier: 16.2.6.8
Parent bin: RNA processing > pre-mRNA splicing > spliceosome-associated non-snRNP factor activities

Genes assigned to this bin (1):
- Mapoly0105s0003
